N(7)-methylguanine-tRNA biosynthesis in Bipolaris victoriae FI3

Class: tRNA modification. Proteins placed by automatic annotation (unreviewed entries).

Member: tRNA (guanine(46)-N(7))-methyltransferase (EC 2.1.1.33). Genes: TRM8 (COCVIDRAFT_42999, W7E1M2)
  guanosine(46) in tRNA + S-adenosyl-L-methionine = N(7)-methylguanosine(46) in tRNA + S-adenosyl-L-homocysteine [RHEA:42708]
Other members. Genes: COCVIDRAFT_16245 (W7EEZ7)
